Viral life cycle - HIV-1 - Aeromonas caviae
KEGG pathway acav03250
Organism: Aeromonas caviae (Prokaryotes > Bacteria > other Gammaproteobacteria > Aeromonas)
Genes are placed on KEGG's reference pathway by orthology. The organism may not use every step.
Only part of this genome's gene assignments is listed here.
Class: Genetic Information Processing > Information processing in viruses

## Genes
* VI35_15755: peptidyl-prolyl cis-trans isomerase A (cyclophilin A) [K03767; EC 5.2.1.8]
